Pentose phosphate pathway in Candidatus Endomicrobium trichonymphae Rs-D17

Genome GCF_000146025.2 (Other_Bacteria); 2 of 8 orthologous groups present.

- Rpe, Ribulose-5-phosphate 3-epimerase (COG0036; EC 5.1.3.1): H0I88_RS05150 (WP_015423686.1, 216 aa)
  D-ribulose 5-phosphate = D-xylulose 5-phosphate
- RpiB, Ribose 5-phosphate isomerase B (COG0698; EC 5.3.1.6): H0I88_RS02235 (WP_197702025.1, 153 aa)
  aldehydo-D-ribose 5-phosphate = D-ribulose 5-phosphate
Not found in this genome: Zwf (COG0364), Pgl (COG0363), Gnd (COG0362), RpiA (COG0120), TktA (COG0021), TalB (COG0176)
